TCA cycle in Leadbettera azotonutricia ZAS-9

Genome GCF_000214355.1 (Spirochaetota); 8 of 16 orthologous groups present.

- GltA, Citrate synthase (COG0372; EC 2.3.3.16): TREAZ_RS11600 (WP_015712054.1, 452 aa), TREAZ_RS13270 (WP_015712390.1, 446 aa)
- AcnA, Aconitase A (COG1048; EC 4.2.1.3): TREAZ_RS06945 (WP_015711118.1, 776 aa)
- Icd, Isocitrate dehydrogenase (COG0538; EC 1.1.1.42): TREAZ_RS06235 (WP_043923340.1, 399 aa)
- LeuB, Isocitrate dehydrogenase (COG0473; EC 1.1.1.42): TREAZ_RS13905 (WP_015712521.1, 383 aa)
- SdhA, Succinate dehydrogenase, flavoprotein subunit (COG1053; EC 1.3.5.1): TREAZ_RS09340 (WP_015711595.1, 786 aa), TREAZ_RS14425 (WP_015712628.1, 596 aa)
- TtdA, Fumarate hydratase class I, N-terminal domain (COG1951; EC 4.2.1.2): TREAZ_RS10320 (WP_015711790.1, 548 aa)
- FumA, Fumarate hydratase class I, C-terminal domain (COG1838; EC 4.2.1.2): TREAZ_RS10320 (WP_015711790.1, 548 aa)
- AllD, Malate dehydrogenase (COG2055; EC 1.1.1.37): TREAZ_RS03295 (WP_015710389.1, 372 aa), TREAZ_RS12940 (WP_015712324.1, 360 aa)
Not found in this genome: AcnB (COG1049), IcdM (COG2838), SucA (COG0567), SucD (COG0074), SucC (COG0045), SdhB/FrdB (COG0479), FumC (COG0114), Mdh (COG0039)
